Organism: Aquilegia oxysepala
Source: MapMan bin assignment (PLAZA 5.0)

Genes assigned to this bin (1):
- Aqoxy5G02323

MapMan bin: RNA biosynthesis > DNA-dependent RNA polymerase (Pol) complexes > Pol V catalytic components > subunit 2
Identifier: 15.1.5.2
Parent bin: RNA biosynthesis > DNA-dependent RNA polymerase (Pol) complexes > Pol V catalytic components
